AMP biosynthesis via salvage pathway in Lysobacter defluvii IMMIB APB-9 = DSM 18482

Class: Purine metabolism. Proteins placed by automatic annotation (unreviewed entries).

Sub-pathway: AMP from ADP
Step 1 of 1: adenylate kinase (EC 2.7.4.3). Genes: adk (N791_11065, A0A0A0M6H7)
  AMP + ATP = 2 ADP [RHEA:12973]

Sub-pathway: AMP from adenine
Step 1 of 1: adenine phosphoribosyltransferase (EC 2.4.2.7). Genes: apt (N791_00260, A0A0A0MBC2)
  AMP + diphosphate = 5-phospho-alpha-D-ribose 1-diphosphate + adenine [RHEA:16609]
